Quorum sensing - Pectobacterium carotovorum subsp. carotovorum PCC21
KEGG pathway pcc02024
Organism: Pectobacterium carotovorum subsp. carotovorum PCC21 (Prokaryotes > Bacteria > Enterobacteria > Pectobacterium)
Derived from the reference map by orthology, which does not show that the pathway is active here.
Class: Cellular Processes > Cellular community - prokaryotes

## Interactions and regulation (reference wiring, genes placed by orthology)
Key: -> activation, -| inhibition, => induced expression, =| repressed expression, --- binding, -+- dissociation, ..> indirect effect, -/- lost interaction, ... state change.
PCC21_042550 [qseC] -> PCC21_042560 [qseB]; PCC21_012450 [kdpE]; PCC21_030870 [glrR] (phosphorylation)
PCC21_030870 [glrR] =| PCC21_014000 [fusK]; PCC21_014010 [fusR] (indirect effect)
PCC21_042560 [qseB] => PCC21_027210 [flhD]; PCC21_027200 [flhC]
PCC21_042560 [qseB] =| PCC21_014000 [fusK]; PCC21_014010 [fusR]
PCC21_030890 [glrK] -> PCC21_030870 [glrR] (phosphorylation)
PCC21_031950 [luxS] is linked to R-THMF (relation type not given)
PCC21_014000 [fusK] -> PCC21_014010 [fusR] (phosphorylation)
PCC21_000940 [expI] is linked to PCC21_014590 [expR]/PCC21_000950 [expR] via N-(3-Oxohexanoyl)-L-homoserine lactone/N-(3-Oxooctanoyl)homoserine lactone
PCC21_014590 [expR]/PCC21_000950 [expR] => PCC21_000940 [expI]; PCC21_014590 [expR]/PCC21_000950 [expR]; PCC21_022490 [pel] group (PCC21_022490 [pel], PCC21_038500 [pel], PCC21_038510 [pel], PCC21_038520 [pel], PCC21_029360 [pel])
PCC21_014590 [expR]/PCC21_000950 [expR] =| PCC21_014590 [expR]/PCC21_000950 [expR]
PCC21_038440 [crp] => PCC21_005340 [zur]

## Genes
PCC21_031950: S-ribosylhomocysteinase [K07173; EC 4.4.1.21]
PCC21_037080: RNA chaperone Hfq [K03666]
PCC21_020650: anthranilate synthase component I [K01657; EC 4.1.3.27]
PCC21_020640: anthranilate synthase component II [K01658; EC 4.1.3.27]
PCC21_012900: phospho-2-dehydro-3-deoxyheptonate aldolase [K01626; EC 2.5.1.54]
PCC21_031840: phospho-2-dehydro-3-deoxyheptonate aldolase [K01626; EC 2.5.1.54]
PCC21_025670: phospho-2-dehydro-3-deoxyheptonate aldolase [K01626; EC 2.5.1.54]
PCC21_042550: sensor protein QseC [K07645; EC 2.7.13.3]
PCC21_042560: two component transcriptional regulator, winged helix family [K07666]
PCC21_030890: two-component signal transduction system,sensor-like His kinase regulatory protein [K07711; EC 2.7.13.3]
PCC21_030870: putative transcriptional regulator [K07715]
PCC21_027210: transcriptional activator FlhD [K02403]
PCC21_027200: transcriptional activator FlhC [K02402]
PCC21_012450: DNA-binding transcriptional activator KdpE [K07667]
PCC21_014000: integral membrane sensor signal transduction histidine kinase [K20263; EC 2.7.13.3]
PCC21_014010: two component transcriptional regulator, LuxR family [K20264]
PCC21_023090: extracellular solute-binding protein family 1 [K02055]
PCC21_023070: putative transport system, permease protein [K02053]
PCC21_040300: ABC transporter permease protein [K02053]
PCC21_023080: putative transport system, permease protein [K02054]
PCC21_040310: binding-protein-dependent transport systems inner membrane component [K02054]
PCC21_023130: spermidine/putrescine ABC transporter ATPase subunit [K02052]
PCC21_041060: Extracellular ligand-binding receptor [K01999]
PCC21_041050: branched-chain amino acid transporter permease subunit LivH [K01997]
PCC21_041040: leucine/isoleucine/valine transporter permease subunit [K01998]
PCC21_041030: leucine/isoleucine/valine transporter ATP-binding subunit [K01995]
PCC21_041020: leucine/isoleucine/valine transporter ATP-binding subunit [K01996]
PCC21_000940: N-acylhomoserine lactone synthesis protein [K22956; EC 2.3.1.184]
PCC21_014590: quorum-sensing transcriptional regulator [K19734]
PCC21_000950: ExpR [K19734]
PCC21_022490: periplasmic pectate lyase [K01728; EC 4.2.2.2]
PCC21_038500: pectate lyase I [K01728; EC 4.2.2.2]
PCC21_038510: pectate lyase [K01728; EC 4.2.2.2]
PCC21_038520: pectate lyase III [K01728; EC 4.2.2.2]
PCC21_029360: pectate lyase [K01728; EC 4.2.2.2]
PCC21_010280: von Willebrand factor type A [K20276]
PCC21_030980: putative hemagglutinin/hemolysin-related protein [K20276]
PCC21_019980: AMP-dependent synthetase and ligase [K01897; EC 6.2.1.3]
PCC21_036010: FAA1 protein [K01897; EC 6.2.1.3]
PCC21_038440: cAMP-regulatory protein [K10914]
PCC21_005340: zinc uptake transcriptional repressor [K09823]
PCC21_024760: GTP cyclohydrolase II [K01497; EC 3.5.4.25]
PCC21_010580: riboflavin biosynthesis protein RibD [K11752; EC 3.5.4.26, 1.1.1.193]
PCC21_036370: hypothetical protein [K09936]
PCC21_020450: Periplasmic oligopeptide-binding protein [K15580]
PCC21_024230: periplasmic murein peptide-binding protein [K15580]
PCC21_020440: hypothetical protein [K15580]
PCC21_024770: hypothetical protein [K15580]
PCC21_020460: oligopeptide transporter permease [K15581]
PCC21_020470: oligopeptide transport system permease protein [K15582]
PCC21_020480: oligopeptide/dipeptide ABC transporter, ATPase subunit [K15583]
PCC21_020490: oligopeptide transport ATP-binding protein [K10823]
PCC21_000680: putative ABC-type transporter, substrate binding protein [K02035]
PCC21_004610: dipeptide ABC transporter [K02035]
PCC21_009510: peptide/opine/nickel ABC transporter periplasmic ligand-binding protein [K02035]
PCC21_014420: putative solute-binding lipoprotein in ABC transporter [K02035]
PCC21_038590: extracellular solute-binding protein [K02035]
PCC21_033690: dipeptide ABC transporter [K02035]
PCC21_041910: putative extracellular solute-binding protein [K02035]
PCC21_000670: ABC transporter permease protein [K02033]
PCC21_004600: ABC transporter permease protein [K02033]
PCC21_009500: ABC transporter permease [K02033]
PCC21_038580: ABC transporter permease protein [K02033]
PCC21_014410: putative transport system membrane protein [K02033]
PCC21_033660: ABC transporter permease protein [K02033]
PCC21_041870: ABC transporter permease protein [K02033]
PCC21_000660: ABC transporter permease protein [K02034]
PCC21_004590: ABC transporter permease protein [K02034]
PCC21_009490: ABC transporter, permease protein [K02034]
PCC21_038570: ABC transporter permease protein [K02034]
PCC21_033650: ABC transporter permease protein [K02034]
PCC21_041860: ABC transporter permease protein [K02034]
PCC21_041850: ABC transporter nucleotide binding/ATPase protein [K02031]
PCC21_014450: ABC transporter ATP-binding protein [K02031]
PCC21_009480: ABC transporter, ATP-binding protein [K02031]
PCC21_000650: ABC transporter related protein [K02031]
PCC21_004580: peptide ABC transporter [K02031]
PCC21_038560: ABC transporter related protein [K02031]
PCC21_033680: ABC transporter ATP-binding protein (oligopeptide/dipeptide) [K02031]
PCC21_038550: ABC transporter ATP-binding protein [K02032]
PCC21_014440: ABC transporter ATP binding protein [K02032]
PCC21_033670: ABC transporter ATP-binding protein [K02032]
PCC21_042070: putative inner membrane protein translocase component YidC [K03217]
PCC21_002050: preprotein translocase subunit SecE [K03073]
PCC21_005950: preprotein translocase subunit SecG [K03075]
PCC21_037900: preprotein translocase, SecY subunit [K03076]
PCC21_010530: preprotein translocase subunit YajC [K03210]
PCC21_035780: preprotein translocase, SecA subunit [K03070; EC 7.4.2.8]
PCC21_041110: signal recognition particle-docking protein FtsY [K03110]
PCC21_001610: protein-export protein SecB [K03071]
PCC21_031930: signal recognition particle protein [K03106; EC 3.6.5.4]
